Organism: Photobacterium galatheae. Proteins placed by automatic annotation (unreviewed entries).

Sub-pathway: 5-phospho-alpha-D-ribose 1-diphosphate from D-ribose 5-phosphate (route I)
Step 1 of 1: ribose-phosphate diphosphokinase (EC 2.7.6.1). Genes: prs (EA58_15655, A0A066RSQ4)
  D-ribose 5-phosphate + ATP = 5-phospho-alpha-D-ribose 1-diphosphate + AMP + H(+) [RHEA:15609]

Not placed at a step:
Member: phosphopentomutase (EC 5.4.2.7). Genes: deoB (EA58_08945, A0A066RWT1)
  alpha-D-ribose 1-phosphate = D-ribose 5-phosphate [RHEA:18793]
  2-deoxy-alpha-D-ribose 1-phosphate = 2-deoxy-D-ribose 5-phosphate [RHEA:27658]

Pathway: 5-phospho-alpha-D-ribose 1-diphosphate biosynthesis (metabolic intermediate biosynthesis) in Photobacterium galatheae.
